FAD biosynthesis in Erythrocercus mccallii

Class: Cofactor biosynthesis. Proteins placed by automatic annotation (unreviewed entries).

Sub-pathway: FAD from FMN
Step 1 of 1: FAD synthase (EC 2.7.7.2). Genes: Flad1 (ERYMCC_R11280, A0A7K5Q0X6)
  FMN + ATP + H(+) = FAD + diphosphate [RHEA:17237]
